Pathway: Selenocompound metabolism - Helcococcus ovis
KEGG pathway hov00450
Organism: Helcococcus ovis (Prokaryotes > Bacteria > other Bacillota > Helcococcus)
Genes are placed on KEGG's reference pathway by orthology. The organism may not use every step.
Class: Metabolism > Metabolism of other amino acids

Reactions
  L-Selenocysteine => L-Alanine + Hydrogen selenide. L-Selenocysteine + Reduced acceptor <=> Hydrogen selenide + L-Alanine + Acceptor (R03599, EC 4.4.1.16). Catalysed by cysteine desulfurase / selenocysteine lyase: EQF90_001530.
  L-Selenomethionine => Selenomethionyl-tRNA(Met). ATP + L-Selenomethionine + tRNA(Met) <=> AMP + Diphosphate + Selenomethionyl-tRNA(Met) (R04773, EC 6.1.1.10). Catalysed by methionyl-tRNA synthetase: metG (EQF90_000640).
  Selenite => Hydrogen selenide. Hydrogen selenide + 3 NADP+ + 3 H2O <=> Selenite + 3 NADPH + 5 H+ (R03596, EC 1.8.1.9). Catalysed by thioredoxin reductase (NADPH): trxB (EQF90_005130).
  Methylselenic acid => Methaneselenol. 2 NADPH + 2 H+ + Methylselenic acid <=> 2 NADP+ + 2 H2O + Methaneselenol (R09372, EC 1.8.1.9). Catalysed by thioredoxin reductase (NADPH): trxB.
